Phytoene biosynthesis in Micromonospora marina

Class: Carotenoid biosynthesis. Proteins placed by automatic annotation (unreviewed entries).

Other members. Genes: GA0070215_10233 (A0A1C4UMZ4)
